One subsystem of AGORA2 Brachybacterium paraconglomeratum LC44, a genome-scale metabolic model of Brachybacterium paraconglomeratum LC44, version 2.01: 65 reactions and 41 genes.

reaction | equation | compartment | EC | gene rule | PMID
deoxycytidine kinase | ATP + Deoxycytidine ⇌ ADP + dCMP + H+ | cytosol | 2.7.1.74 | - | -
Cytidylate Kinase (dCMP) | ATP + dCMP ⇌ ADP + dCDP | cytosol | 2.7.4.13, 2.7.4.14, 2.7.4.25 | g.23654.CDS.2154 | -
adenylate kinase (dCTP) | AMP + dCTP ⇌ ADP + dCDP | cytosol | - | 1064537.3.1210_17.peg | -
Nucleoside-Diphosphate Kinase (ATP:dCDP) | ATP + dCDP ⇌ ADP + dCTP | cytosol | 2.7.4.6 | g.23654.CDS.2489 | -
dCTP deaminase | dCTP + H2O + H+ → dUTP + Ammonium | cytosol | 3.5.4.13 | g.23654.CDS.1876 | -
adenylate kinase (dUTP) | AMP + dUTP ⇌ ADP + dUDP | cytosol | - | 1064537.3.1210_17.peg | -
Nucleoside-Diphosphate Kinase (ATP:dUDP) | ATP + dUDP ⇌ ADP + dUTP | cytosol | 2.7.4.6 | g.23654.CDS.2489 | -
ATP:dUMP Phosphotransferase | ATP + dUMP ⇌ ADP + dUDP | cytosol | 3.2.1.18 | g.23654.CDS.2699 or g.23654.CDS.1713 | -
Adenylate Kinase | AMP + ATP ⇌ 2 ADP | cytosol | 2.7.4.3 | 1064537.3.1210_17.peg | -
Adentylate Kinase (GTP) | AMP + GTP ⇌ ADP + GDP | cytosol | 2.7.4.10, 2.7.4.4 | 1064537.3.1210_17.peg | -
Adenylate Cyclase | ATP → 3,5-cyclic AMP(1-) + Diphosphate | cytosol | 4.6.1.1 | (g.23654.CDS.728 or g.23654.CDS.750) or (g.23654.CDS.750 or g.23654.CDS.728) | -
3, 5-Cyclic-Nucleotide Phosphodiesterase | 3,5-cyclic AMP(1-) + H2O → AMP + H+ | cytosol | 3.1.4.17, 3.1.4.53 | g.23654.CDS.2047 | -
ADPribose Diphosphatase | ADPribose + H2O → AMP + 2 H+ + alpha-D-Ribose 5-phosphate | cytosol | 3.6.1.13 | g.23654.CDS.3144 or g.23654.CDS.2203 or g.23654.CDS.126 | -
Adenylosuccinate Synthase | L-aspartate + GTP + IMP → N6-(1,2-Dicarboxyethyl)-AMP + GDP + 2 H+ + phosphate | cytosol | 6.3.4.4 | 1064537.3.2141.peg | -
3, 5-Bisphosphate Nucleotidase | H2O + adenosine 3,5-bismonophosphate(4-) → AMP + phosphate | cytosol | 3.1.3.7, 3.1.3.97 | - | -
Cytidylate Kinase (CMP) | ATP + CMP ⇌ ADP + CDP | cytosol | 2.7.4.14, 2.7.4.25 | g.23654.CDS.2154 | -
adenylate kinase (CTP) | AMP + CTP ⇌ ADP + CDP | cytosol | - | 1064537.3.1210_17.peg | -
Nucleoside-Diphosphate Kinase (ATP:CDP) | ATP + CDP ⇌ ADP + CTP | cytosol | 2.7.4.6 | g.23654.CDS.2489 | -
dCTP deaminase | CTP + H2O + H+ → Ammonium + UTP | cytosol | 3.5.4.13 | g.23654.CDS.1876 | -
CTP Synthase (NH3) | ATP + Ammonium + UTP → ADP + CTP + 2 H+ + phosphate | cytosol | 6.3.4.2 | g.23654.CDS.3380 or g.23654.CDS.1414 | -
Nucleoside-Diphosphate Kinase (ATP:UDP) | ATP + UDP ⇌ ADP + UTP | cytosol | 2.7.4.6 | 1064537.3.2251_16.peg | -
Uridine triphosphate:AMP phosphotransferase | AMP + UTP ⇌ ADP + UDP | cytosol | 2.7.4.10 | 1064537.3.1210_17.peg | -
Ribonucleoside-Diphosphate Reductase (CDP) | CDP + Reduced thioredoxin → dCDP + H2O + Oxidized thioredoxin | cytosol | 1.17.4.1 | g.23654.CDS.960 and g.23654.CDS.1814 and g.23654.CDS.1824 | -
Deoxyguanylate Kinase (dGMP:ATP) | ATP + dGMP ⇌ ADP + dGDP | cytosol | 2.7.4.12, 2.7.4.13, 2.7.4.8 | g.23654.CDS.1713 or g.23654.CDS.1713 | -
adenylate kinase (dGTP) | AMP + dGTP ⇌ ADP + dGDP | cytosol | - | 1064537.3.1210_17.peg | -
Nucleoside-Diphosphate Kinase (ATP:dGDP) | ATP + dGDP ⇌ ADP + dGTP | cytosol | 2.7.4.6 | g.23654.CDS.2489 | -
Nucleoside triphosphate tripolyhydrolase | dGTP + H2O → Deoxyguanosine + triphosphate(5-) | cytosol | 3.1.5.1 | g.23654.CDS.2195 | -
adenylate kinase (Inorganic triphosphate) | AMP + triphosphate(5-) ⇌ ADP + Diphosphate | cytosol | 2.7.4.3 | g.23654.CDS.1019 | -
Deoxyuridine Kinase (ATP:Deoxyuridine) | ATP + Deoxyuridine → ADP + dUMP + H+ | cytosol | 2.7.1.145, 2.7.1.21 | g.23654.CDS.2342 or g.23654.CDS.1577 | -
Thymidylate Synthase | dUMP + 5,10-Methylenetetrahydrofolate → 7,8-Dihydrofolate + dTMP | cytosol | 2.1.1.45 | 1064537.3.150_20.peg | -
DTMP Kinase | ATP + dTMP → ADP + dTDP | cytosol | 2.7.4.12, 2.7.4.13, 2.7.4.9 | g.23654.CDS.618 | -
adenylate kinase (dTTP) | AMP + dTTP ⇌ ADP + dTDP | cytosol | - | 1064537.3.1210_17.peg | -
Nucleoside-Diphosphate Kinase (ATP:dTDP) | ATP + dTDP ⇌ ADP + dTTP | cytosol | 2.7.4.6 | g.23654.CDS.2489 | -
Deoxyuridine Phosphorylase | Deoxyuridine + phosphate ⇌ 2-Deoxy-D-ribose 1-phosphate + uracil | cytosol | 2.4.2.1, 2.4.2.2, 2.4.2.3, 2.4.2.4 | g.23654.CDS.344 | -
IMP Dehydrogenase | H2O + IMP + NAD+ → H+ + NADH + Xanthosine 5-phosphate | cytosol | 1.1.1.205 | 1064537.3.2125_19.peg or 1064537.3.3035_19.peg | -
GMP Synthase | ATP + L-glutamine + H2O + Xanthosine 5-phosphate → AMP + L-glutamate + GMP + 2 H+ + Diphosphate | cytosol | 6.3.5.2 | 1064537.3.2113_17.peg or 1064537.3.2116_17.peg or 1064537.3.2172_17.peg | -
Guanylate Kinase (GMP:ATP) | ATP + GMP ⇌ ADP + GDP | cytosol | 2.7.4.8 | g.23654.CDS.1713 or g.23654.CDS.1713 | -
guanylate kinase (GMPdATP) | dATP + GMP ⇌ dADP + GDP | cytosol | 2.7.4.8 | g.23654.CDS.1713 | -
adenylate kinase (dATP) | AMP + dATP ⇌ ADP + dADP | cytosol | - | 1064537.3.1210_17.peg | -
Nucleoside-Diphosphate Kinase (ATP:dADP) | ATP + dADP ⇌ ADP + dATP | cytosol | 2.7.4.6 | g.23654.CDS.2489 | -
ATP:AMP Phosphotransferase Ec:2.7.4.11 | ATP + dAMP(2-) ⇌ ADP + dADP | cytosol | 2.7.4.11 | g.23654.CDS.1019 | -
5-Nucleotidase (GMP) | GMP + H2O → Guanosine + phosphate | cytosol | 3.1.3.5 | g.23654.CDS.140 or g.23654.CDS.3396 | -
Guanosine ribohydrolase | Guanosine + H2O → Guanine + D-ribose | cytosol | 3.2.2.1 | g.23654.CDS.1611 | -
Guanosine Aminohydrolase | Guanosine + H2O + H+ ⇌ Ammonium + xanthosine | cytosol | 3.5.4.15 | g.23654.CDS.1725 | -
Purine-Nucleoside Phosphorylase (Xanthosine) | phosphate + xanthosine ⇌ alpha-D-Ribose 1-phosphate + Xanthine | cytosol | 2.4.2.-, 2.4.2.1 | g.23654.CDS.344 | -
Purine-Nucleoside Phosphorylase (Adenosine) | Adenosine + phosphate ⇌ Adenine + alpha-D-Ribose 1-phosphate | cytosol | 2.4.2.1 | g.23654.CDS.344 | -
Xanthosine hydrolase | H2O + xanthosine → D-ribose + Xanthine | cytosol | 3.2.2.8 | g.23654.CDS.1611 | -
5-Nucleotidase (XMP) | H2O + Xanthosine 5-phosphate → phosphate + xanthosine | cytosol | 3.1.3.5 | g.23654.CDS.3396 or g.23654.CDS.140 | -
Inosine hydrolase | H2O + Inosine → Hypoxanthine + D-ribose | cytosol | 3.2.2.8 | g.23654.CDS.1611 | -
hypoxanthine dehydrogenase | H2O + Hypoxanthine + NAD+ → H+ + NADH + Xanthine | cytosol | 1.17.1.4 | g.23654.CDS.1462 | -
Nucleoside-Diphosphate Kinase (ATP:GDP) | ATP + GDP ⇌ ADP + GTP | cytosol | 2.7.4.6 | g.23654.CDS.2489 | -
5-Nucleotidase (dAMP) | dAMP(2-) + H2O → 2-deoxyadenosine + phosphate | cytosol | 3.1.3.5, 3.1.3.89 | g.23654.CDS.3396 or g.23654.CDS.140 | -
Deoxyadenosine Deaminase | 2-deoxyadenosine + H2O + H+ → Deoxyinosine + Ammonium | cytosol | 3.5.4.4 | g.23654.CDS.1620 or g.23654.CDS.29 | -
5-Nucleotidase (AMP) | AMP + H2O → Adenosine + phosphate | cytosol | 3.1.3.5 | g.23654.CDS.3396 or g.23654.CDS.140 | -
Adenosine Kinase | Adenosine + ATP → ADP + AMP + H+ | cytosol | 2.7.1.20, 2.7.1.74 | g.23654.CDS.995 | -
5-Nucleotidase (dGMP) | dGMP + H2O → Deoxyguanosine + phosphate | cytosol | 3.1.3.5, 3.1.3.89 | g.23654.CDS.140 or g.23654.CDS.3396 | -
3, 5-Cyclic-Nucleotide Phosphodiesterase | 3,5-cyclic GMP(1-) + H2O → GMP + H+ | cytosol | 3.1.4.17, 3.1.4.35 | g.23654.CDS.2047 | -
Ribonucleoside-Diphosphate Reductase (ADP) | ADP + Reduced thioredoxin → dADP + H2O + Oxidized thioredoxin | cytosol | 1.17.4.1 | g.23654.CDS.1814 and g.23654.CDS.1824 and g.23654.CDS.960 | -
Ribonucleoside-Diphosphate Reductase (GDP) | GDP + Reduced thioredoxin → dGDP + H2O + Oxidized thioredoxin | cytosol | 1.17.4.1 | g.23654.CDS.1824 and g.23654.CDS.1814 and g.23654.CDS.960 | -
Ribonucleoside-Diphosphate Reductase (UDP) | Reduced thioredoxin + UDP → dUDP + H2O + Oxidized thioredoxin | cytosol | 1.17.4.1 | g.23654.CDS.1814 and g.23654.CDS.1824 and g.23654.CDS.960 | -
Sulfate Adenylyltransferase | ATP + H+ + sulfate → 5-adenylyl sulfate(2-) + Diphosphate | cytosol | 2.7.7.4 | 1064537.3.2097_13.peg | -
Thymidine Kinase (ATP:Thymidine) | ATP + Thymidine → ADP + dTMP + H+ | cytosol | 2.7.1.145, 2.7.1.21 | g.23654.CDS.1577 or g.23654.CDS.2342 | -
UMP Kinase | ATP + UMP ⇌ ADP + UDP | cytosol | 2.7.4.14, 2.7.4.22, 2.7.4.4 | 1064537.3.peg.2282 | -
ITPcytidine 5-phosphotransferase | Cytidine + ITP(3-) → CMP + H+ + IDP(3-) | cytosol | 2.7.4.14 | g.23654.CDS.2154 | -
Nucleoside-Diphosphate Kinase (ATP:IDP) | ATP + IDP(3-) ⇌ ADP + ITP(3-) | cytosol | 2.7.4.6 | g.23654.CDS.2489 | -

Subsystem: Nucleotide interconversion